# RNA processing > RNA 3'-end processing > mRNA polyadenylation > Cleavage and Polyadenylation Specificity Factor (CPSF) complex > component CPSF160/Yhh1

Organism: Eragrostis curvula
Source: MapMan bin assignment (PLAZA 5.0)

Genes assigned to this bin (1):
- EJB05_40381

Identifier: 16.3.1.2.1
Parent bin: RNA processing > RNA 3'-end processing > mRNA polyadenylation > Cleavage and Polyadenylation Specificity Factor (CPSF) complex
